Clusters of the STRING functional association network
Organism: Helianthus annuus
Each line gives the genes, then the name.

CCB1, A0A251RWV2, A0A251S4L6, A0A251SA65, A0A251SDU6, A0A251SRH9, A0A251SZA3, A0A251TDG0, A0A251TH57, A0A251TRH3, A0A251TY58, HCF208, A0A251UZC0, A0A251VFK2 -> Mixed, incl. Cytochrome b6f complex assembly, and PAM68-like
CCB1, A0A251RWV2, A0A251SA65, A0A251TY58, HCF208 -> Cytochrome b6f complex assembly
A0A251SDU6, A0A251SZA3, A0A251TDG0, A0A251TH57, A0A251UZC0 -> Mixed, incl. PAM68-like, and Trigger factor
A0A251RZW2, A0A251S637, A0A251SB66, A0A251SF43, A0A251SU41, A0A251UMX3, A0A251VB10 -> PAP_fibrillin
TLP40, IM30, A0A251S0C4, DOT4, NDH, LPA1, A0A251SA72, CHL, A0A251SD10, A0A251SHR4, A0A251SK21, A0A251T3H7, STN7, ATFKBP13, TR164, OHP2, A0A251T7C6, A0A251TB64, PGR5, A0A251TLZ3, A0A251TVN5, A0A251TWX5, TLP18.3, A0A251U2E1, A0A251U576, A0A251U5K7, A0A251UAK4, TAP38, YR877, PTAC8, P2C01, A0A251UPZ6, A0A251UQM3, IM30-2, A0A251UT63, A0A251UUN7, A0A251UVM2, A0A251UWM0, A0A251V5Y4, A0A251VIT9, A0A251VKQ8, A0A251VPW5, A0A251VRX5 -> Mixed, incl. Photosystem II assembly, and Thylakoid membrane organization
TLP40, DOT4, NDH, A0A251SA72, CHL, A0A251SHR4, STN7, ATFKBP13, TR164, OHP2, A0A251T7C6, A0A251TB64, PGR5, A0A251TWX5, TLP18.3, A0A251U2E1, A0A251U5K7, A0A251UAK4, TAP38, YR877, PTAC8, P2C01, A0A251UQM3, A0A251UT63, A0A251UUN7, A0A251VIT9, A0A251VKQ8, A0A251VPW5, A0A251VRX5 -> Mixed, incl. Photosystem II assembly, and TPM domain
TLP40, A0A251SA72, A0A251SHR4, ATFKBP13, TR164, OHP2, A0A251TB64, TLP18.3, A0A251U2E1, A0A251U5K7, A0A251UAK4, PTAC8, A0A251UQM3, A0A251UT63, A0A251UUN7, A0A251VIT9, A0A251VKQ8, A0A251VPW5 -> Mixed, incl. Photosystem II assembly, and TPM domain
TLP40, A0A251SHR4, ATFKBP13, TR164, OHP2, A0A251TB64, A0A251U2E1, A0A251U5K7, A0A251UAK4, A0A251UQM3, A0A251VIT9, A0A251VPW5 -> Mixed, incl. VKOR domain superfamily, and Cytochrome b6f complex assembly
TLP40, A0A251SHR4, ATFKBP13, TR164, A0A251U5K7, A0A251UAK4, A0A251VPW5 -> Mixed, incl. VKOR domain superfamily, and Cytochrome b6f complex assembly
OHP2, A0A251TB64, A0A251U2E1, A0A251UQM3, A0A251VIT9 -> Photosystem II assembly, and Photosystem II repair
A0A251SA72, TLP18.3, PTAC8, A0A251UT63, A0A251UUN7, A0A251VKQ8 -> TPM domain, and Protein CURVATURE THYLAKOID 1
A0A251RWW1, A0A251S3I9, A0A251S742, A0A251SBS3, A0A251T2W1, A0A251T6U5, A0A251V1C5 -> Mixed, incl. NusB family, and CEBPZ/Mak21-like
DOT4, NDH, CHL, STN7, A0A251T7C6, PGR5, A0A251TWX5, TAP38, YR877, P2C01, A0A251VRX5 -> Mixed, incl. Protein PROTON GRADIENT REGULATION 5, and Lipocalin / cytosolic fatty-acid binding protein family
NDH, STN7, PGR5, TAP38, P2C01 -> Mixed, incl. NADPH dehydrogenase activity, and Protein PROTON GRADIENT REGULATION 5
IM30, A0A251S0C4, LPA1, A0A251SD10, A0A251SK21, A0A251T3H7, A0A251TLZ3, A0A251TVN5, A0A251U576, A0A251UPZ6, IM30-2, A0A251UVM2, A0A251UWM0, A0A251V5Y4 -> Mixed, incl. PspA/IM30, and Protein LOW PSII ACCUMULATION 3
LPA1, A0A251TLZ3, A0A251U576, A0A251UPZ6, A0A251UWM0 -> Mixed, incl. Low psii accumulation1 / Rep27, and Membrane insertase YidC/ALB, C-terminal
IM30, A0A251S0C4, A0A251SK21, A0A251TVN5, IM30-2 -> PspA/IM30, and Granum assembly
A0A251RML8, A0A251RPI4, A0A251S3T5, A0A251SBN4, A0A251SBU0, A0A251SQV2, A0A251SZZ1, A0A251T7N1, A0A251T835, A0A251T9B8, A0A251TD00, A0A251TE06, A0A251TFH6, A0A251U567, A0A251U9Q7, A0A251UA29, A0A251UBF9, PTAC15, A0A251UHD6, A0A251UKF8, A0A251UYW4, A0A251VHA1, A0A251VMV1 -> Mostly uncharacterized, incl. Large ribosomal RNA subunit accumulation protein YceD, and Protein of unknown function DUF2358
A0A251RML8, A0A251S3T5, A0A251SBN4, A0A251SBU0, A0A251T835, A0A251TD00, A0A251U9Q7, A0A251UA29, PTAC15, A0A251UHD6, A0A251UYW4 -> Mixed, incl. Large ribosomal RNA subunit accumulation protein YceD, and Protein of unknown function DUF2358
A0A251SBU0, A0A251T835, A0A251TD00, A0A251U9Q7, A0A251UA29 -> Mixed, incl. Chromoplast, and Protein of unknown function DUF2358
A0A251RPI4, A0A251SQV2, A0A251SZZ1, A0A251T7N1, A0A251U567, A0A251VHA1 -> Mixed, incl. Regulation of cytokinetic process, and Type II CAAX prenyl endopeptidase Rce1-like
A0A251RL18, A0A251RND0, A0A251RSK3, A0A251S3G3, A0A251S6B9, A0A251S839, A0A251SP20, INV-E, A0A251T469, A0A251TAN4, A0A251TQP4, A0A251TWK1, A0A251UB96, A0A251UQ08, A0A251UUE7, CINV2, A0A251V5R2, A0A251VBV1 -> Mixed, incl. Glycosyl hydrolase family 100, and ABA DEFICIENT 4-like
A0A251RL18, A0A251RND0, A0A251RSK3, A0A251S3G3, A0A251S839, A0A251SP20, INV-E, A0A251TAN4, A0A251TWK1, A0A251UB96, A0A251UQ08, CINV2, A0A251VBV1 -> Glycosyl hydrolase family 100, and Adenylate cyclase-activating G protein-coupled receptor signaling pathway
A0A251RSK3, A0A251S3G3, A0A251S839, A0A251UB96, A0A251UQ08, CINV2, A0A251VBV1 -> Glycosyl hydrolase family 100, and Adenylate cyclase-activating G protein-coupled receptor signaling pathway
A0A251S6B9, A0A251T469, A0A251TQP4, A0A251UUE7, A0A251V5R2 -> ABA DEFICIENT 4-like, and Calcineurin-like phosphoesterase superfamily domain
A0A251RL26, A0A251RPT1, SCL13, A0A251RUB5, SCL5, A0A251SR26, NDF5, anac096, A0A251SYY6, A0A251T229, A0A251TAJ3, A0A251TAY5, CRR6, A0A251TUN1, A0A251TVM0, A0A251TWB4, A0A251TYB9, A0A251TYZ9, CRR7, A0A251UH45, A0A251UHZ6, A0A251UI12, A0A251UIS6, A0A251UK32, A0A251UTS1, A0A251UVV7, A0A251V1X4, A0A251V767, ELIP2, A0A251V9W4, TLK2, A0A251VCB5, A0A251VS46 -> Mixed, incl. Suppressor of white apricot, and mRNA modification
A0A251RPT1, SCL13, A0A251RUB5, SCL5, anac096, A0A251SYY6, A0A251T229, A0A251TAJ3, A0A251TAY5, A0A251TUN1, A0A251TVM0, A0A251TYZ9, A0A251V1X4, A0A251V9W4, TLK2, A0A251VS46 -> Mostly uncharacterized, incl. Suppressor of white apricot, and Lupus La protein
A0A251RPT1, A0A251RUB5, A0A251TAJ3, A0A251TAY5, A0A251TVM0 -> Suppressor of white apricot, and Regulation of post-transcriptional gene silencing by RNA
SCL13, SCL5, anac096, A0A251TUN1, A0A251V9W4 -> GRAS domain family, and No apical meristem (NAM) protein
A0A251RL26, A0A251SR26, NDF5, CRR6, A0A251TYB9, CRR7, A0A251UH45, A0A251UHZ6, A0A251UI12, A0A251UIS6, A0A251UK32, A0A251UTS1, A0A251UVV7, A0A251V767, A0A251VCB5 -> Mixed, incl. mRNA modification, and NADH dehydrogenase complex assembly
A0A251RL26, A0A251SR26, NDF5, CRR6, A0A251TYB9, CRR7, A0A251UIS6, A0A251UTS1, A0A251UVV7, A0A251V767 -> Mixed, incl. NADH dehydrogenase complex assembly, and glucose-6-phosphate 1-epimerase activity
A0A251RL26, A0A251SR26, NDF5, CRR6, A0A251UVV7 -> glucose-6-phosphate 1-epimerase activity, and Quinone binding
A0A251RMC6, A0A251RMG8, A0A251RTY5, A0A251RWI0, A0A251S4P0, A0A251S869, A0A251S8L7, A0A251SD32, A0A251SEA9, A0A251SH13, A0A251SHK8, A0A251SNJ3, A0A251SUR9, A0A251SYV7, A0A251T631, A0A251T650, A0A251T8C3, A0A251T965, A0A251TIZ6, A0A251TLX0, A0A251TRY4, ATEME1A, ATAB2, A0A251TZ60, A0A251U1R3, A0A251U8L9, YC48L, LPA3, A0A251UYJ7, A0A251V2U8, ATCNGC6, UBP26, A0A251VA86 -> Mostly uncharacterized, incl. Uncharacterised conserved protein UCP031088, alpha/beta hydrolase, At1g15070, and Protein LOW PSII ACCUMULATION 3
A0A251RMG8, A0A251RTY5, A0A251RWI0, A0A251S4P0, A0A251S869, A0A251S8L7, A0A251SD32, A0A251SH13, A0A251SHK8, A0A251SUR9, A0A251SYV7, A0A251T650, A0A251T965, A0A251TIZ6, A0A251TLX0, A0A251TRY4, ATEME1A, ATAB2, A0A251U1R3, A0A251U8L9, YC48L, LPA3, A0A251UYJ7, A0A251V2U8, ATCNGC6, UBP26, A0A251VA86 -> Mixed, incl. Uncharacterised conserved protein UCP031088, alpha/beta hydrolase, At1g15070, and Protein LOW PSII ACCUMULATION 3
A0A251RTY5, A0A251RWI0, A0A251S4P0, A0A251S869, A0A251S8L7, A0A251SD32, A0A251SH13, A0A251SHK8, A0A251SUR9, A0A251SYV7, A0A251T650, A0A251TIZ6, ATAB2, YC48L, LPA3, A0A251UYJ7, ATCNGC6 -> Mixed, incl. Uncharacterised conserved protein UCP031088, alpha/beta hydrolase, At1g15070, and Protein LOW PSII ACCUMULATION 3
A0A251RTY5, A0A251RWI0, A0A251S4P0, A0A251S8L7, A0A251SH13, A0A251SHK8, A0A251SUR9, A0A251SYV7, A0A251T650, A0A251UYJ7, ATCNGC6 -> Mixed, incl. Uncharacterised conserved protein UCP031088, alpha/beta hydrolase, At1g15070, and Protein LOW PSII ACCUMULATION 3
RH13, A0A251SGC7, A0A251SUS4, A0A251SW93, EDA25, A0A251T9E9, APUM23, A0A251TQ79, A0A251V503, A0A251VEZ7 -> Mixed, incl. CEBPZ/Mak21-like, and Chromatin silencing complex
A0A251RTY5, A0A251S8L7, A0A251SHK8, A0A251T650, A0A251UYJ7 -> Mixed, incl. Uncharacterised conserved protein UCP031088, alpha/beta hydrolase, At1g15070, and Protein LOW PSII ACCUMULATION 3
RH13, EDA25, A0A251T9E9, A0A251TQ79, A0A251V503 -> Mixed, incl. CEBPZ/Mak21-like, and Domain of unknown function DUF4217
A0A251S869, A0A251SD32, A0A251TIZ6, ATAB2, YC48L -> Mixed, incl. Tab2-like, and Photosynthesis system II assembly factor Ycf48/Hcf136
